Organism: Mixia osmundae IAM 14324. Proteins placed by automatic annotation (unreviewed entries).

Sub-pathway: alpha-D-mannose 1-phosphate from D-fructose 6-phosphate
Step 1 of 2: mannose-6-phosphate isomerase (EC 5.3.1.8). Genes: Mo00010 (E5Q_00010, G7DS10)
  D-mannose 6-phosphate = D-fructose 6-phosphate [RHEA:12356]
Step 2 of 2: phosphomannomutase (EC 5.4.2.8). Genes: Mo04850 (E5Q_04850, G7E5Q7)
  alpha-D-mannose 1-phosphate = D-mannose 6-phosphate [RHEA:11140]

Sub-pathway: GDP-alpha-D-mannose from alpha-D-mannose 1-phosphate (GTP route)
Step 1 of 1: mannose-1-phosphate guanylyltransferase (EC 2.7.7.13). Genes: Mo01091 (E5Q_01091, G7DV29)
  alpha-D-mannose 1-phosphate + GTP + H(+) = GDP-alpha-D-mannose + diphosphate [RHEA:15229]

Pathway: GDP-alpha-D-mannose biosynthesis (nucleotide-sugar biosynthesis) in Mixia osmundae IAM 14324.
